Organism: Hordeum vulgare
Source: MapMan bin assignment (PLAZA 5.0)

Genes assigned to this bin (2):
- Horvu_MOREX_3H01G383600
- Horvu_MOREX_2H01G087200

MapMan bin: RNA processing > RNA 3'-end processing > mRNA polyadenylation > Cleavage and Polyadenylation Specificity Factor (CPSF) complex > component Symplekin/Pta1
Identifier: 16.3.1.2.9
Parent bin: RNA processing > RNA 3'-end processing > mRNA polyadenylation > Cleavage and Polyadenylation Specificity Factor (CPSF) complex
